L-threonine biosynthesis in Acinetobacter tandoii DSM 14970 = CIP 107469

Class: Amino-acid biosynthesis. Proteins placed by automatic annotation (unreviewed entries).

Sub-pathway: L-threonine from L-aspartate
Step 1 of 5: aspartate kinase (EC 2.7.2.4). Genes: I593_01492 (R9B144)
  L-aspartate + ATP = 4-phospho-L-aspartate + ADP [RHEA:23776]
Step 2 of 5: aspartate-semialdehyde dehydrogenase (EC 1.2.1.11). Genes: asd (I593_03269, R9AWN9)
  L-aspartate 4-semialdehyde + phosphate + NADP(+) = 4-phospho-L-aspartate + NADPH + H(+) [RHEA:24284]
Step 3 of 5: homoserine dehydrogenase (EC 1.1.1.3). Genes: I593_03484 (R9AQ87)
  L-homoserine + NAD(+) = L-aspartate 4-semialdehyde + NADH + H(+) [RHEA:15757]
Step 4 of 5: homoserine kinase (EC 2.7.1.39). Genes: thrB (I593_03779, R9AJX2)
  L-homoserine + ATP = O-phospho-L-homoserine + ADP + H(+) [RHEA:13985]
Step 5 of 5: threonine synthase (EC 4.2.3.1). Genes: I593_03485 (R9AQS6)
  O-phospho-L-homoserine + H2O = L-threonine + phosphate [RHEA:10840]
